Fatty acid oxidation in Oxalobacter formigenes HOxBLS
Subsystem of AGORA2 Oxalobacter formigenes HOxBLS, a genome-scale metabolic model of Oxalobacter formigenes HOxBLS, version 2.01. It holds 3 reactions and 5 genes.
Reactions are grouped by the subsystem they have in other AGORA2 strains.

1. Acetyl Coenzyme A Carboxylase (ACCOAC), EC 6.4.1.2
   Acetyl-CoA + ATP + Bicarbonate → ADP + H+ + Malonyl-CoA + phosphate  (cytoplasm)
   Genes: 556268.6.peg.230 or 556268.6.peg.2561

2. Malonyl Coenzyme A-Acp Transacylase (MCOATA), EC 2.3.1.85
   acyl carrier protein + Malonyl-CoA ⇌ CoA + Malonyl-[acyl-carrier protein]  (cytoplasm)
   Genes: 556268.6.peg.112

3. Acetyl Coenzyme A Acp Transacylase (ACOATA), EC 2.3.1.38
   acyl carrier protein + Acetyl-CoA ⇌ Acetyl-ACP + CoA  (cytoplasm)
   Genes: 556268.6.peg.111 and 556268.6.peg.115

Genes: 556268.6.peg.230, 556268.6.peg.2561, 556268.6.peg.111, 556268.6.peg.115, 556268.6.peg.112